One subsystem of Paraburkholderia_fungorum_MAG_05_testmultiplegenomes (TheMEMOLab/SalmonMicrobialGenomeAtlas_SMGA), a genome-scale metabolic model of Paraburkholderia fungorum: 11 reactions and 21 genes.
The model file names no subsystems; reactions are grouped by the subsystem or pathway that their identifiers have in BiGG, VMH, KEGG or MetaCyc, so a group may be only a fragment of its pathway.

reaction | equation | compartment | EC | gene rule | PMID
2 5 dioxopentanoate NADP plus 5 oxidoreductase | H2O + NADP+ + 2 5 Dioxopentanoate => 2 H+ + NADPH + 2-Oxoglutarate | cytosol | 1.2.1.26, 1.2.1.3 | (Paraburkholderia_fungorum_MAG_05__testmultiplegenomes.RAST.CDS.7308 or Paraburkholderia_fungorum_MAG_05__testmultiplegenomes.RAST.CDS.3042) or (Paraburkholderia_fungorum_MAG_05__testmultiplegenomes.RAST.CDS.604 or Paraburkholderia_fungorum_MAG_05__testmultiplegenomes.RAST.CDS.6028) | -
UTP alpha D glucose 1 phosphate uridylyltransferase | UTP + D-Glucose 1-phosphate => Diphosphate + UDPglucose | cytosol | 2.7.7.9 | Paraburkholderia_fungorum_MAG_05__testmultiplegenomes.RAST.CDS.7162 or Paraburkholderia_fungorum_MAG_05__testmultiplegenomes.RAST.CDS.8899 | -
UDP glucose NAD plus 6 oxidoreductase | H2O + 2 NAD+ + UDPglucose <=> 3 H+ + 2 NADH + UDP-D-glucuronate | cytosol | 1.1.1.22 | Paraburkholderia_fungorum_MAG_05__testmultiplegenomes.RAST.CDS.4217 or Paraburkholderia_fungorum_MAG_05__testmultiplegenomes.RAST.CDS.8923 | -
D xylose aldose ketose isomerase | D-Xylose <=> D-Xylulose | cytosol | 5.3.1.5 | Paraburkholderia_fungorum_MAG_05__testmultiplegenomes.RAST.CDS.2152 | -
ATP D xylulose 5 phosphotransferase | ATP + D-Xylulose => H+ + ADP + D-Xylulose 5-phosphate | cytosol | 2.7.1.17 | Paraburkholderia_fungorum_MAG_05__testmultiplegenomes.RAST.CDS.5650 or Paraburkholderia_fungorum_MAG_05__testmultiplegenomes.RAST.CDS.6454 or Paraburkholderia_fungorum_MAG_05__testmultiplegenomes.RAST.CDS.5657 or Paraburkholderia_fungorum_MAG_05__testmultiplegenomes.RAST.CDS.5670 | -
Xylitol NAD plus 2 oxidoreductase D xylulose forming | NAD+ + Xylitol <=> H+ + NADH + D-Xylulose | cytosol | 1.1.1.9 | Paraburkholderia_fungorum_MAG_05__testmultiplegenomes.RAST.CDS.5651 or Paraburkholderia_fungorum_MAG_05__testmultiplegenomes.RAST.CDS.6451 | -
D arabinitol NAD 4 oxidoreductase | NAD+ + D-Arabitol <=> H+ + NADH + D-Xylulose | cytosol | 1.1.1.11 | Paraburkholderia_fungorum_MAG_05__testmultiplegenomes.RAST.CDS.5656 | -
D altronate hydro lyase 2 dehydro 3 deoxy D gluconate forming | D-Altronate => H2O + 2-Dehydro-3-deoxy-D-gluconate | cytosol | 4.2.1.7 | Paraburkholderia_fungorum_MAG_05__testmultiplegenomes.RAST.CDS.9630 or Paraburkholderia_fungorum_MAG_05__testmultiplegenomes.RAST.CDS.3790 | -
2 Dehydro 3 deoxy D gluconate NAD plus 5 oxidoreductase | NAD+ + 2-Dehydro-3-deoxy-D-gluconate <=> H+ + NADH + 2,5-Diketo-3-deoxy-D-gluconate | cytosol | 1.1.1.125, 1.1.1.127 | Paraburkholderia_fungorum_MAG_05__testmultiplegenomes.RAST.CDS.7312 | -
5 Dehydro 4 deoxy D glucuronate ketol isomerase | 5 Dehydro 4 deoxy D glucuronate <=> 2,5-Diketo-3-deoxy-D-gluconate | cytosol | 5.3.1.17 | Paraburkholderia_fungorum_MAG_05__testmultiplegenomes.RAST.CDS.7311 | -
D Altronate NAD plus 3 oxidoreductase | NAD+ + D-Altronate <=> H+ + NADH + D-Tagaturonate | cytosol | 1.1.1.58 | Paraburkholderia_fungorum_MAG_05__testmultiplegenomes.RAST.CDS.5319 or Paraburkholderia_fungorum_MAG_05__testmultiplegenomes.RAST.CDS.5319 | -

Genes: Paraburkholderia_fungorum_MAG_05__testmultiplegenomes.RAST.CDS.7308, Paraburkholderia_fungorum_MAG_05__testmultiplegenomes.RAST.CDS.3042, Paraburkholderia_fungorum_MAG_05__testmultiplegenomes.RAST.CDS.604, Paraburkholderia_fungorum_MAG_05__testmultiplegenomes.RAST.CDS.6028, Paraburkholderia_fungorum_MAG_05__testmultiplegenomes.RAST.CDS.4217, Paraburkholderia_fungorum_MAG_05__testmultiplegenomes.RAST.CDS.8923, Paraburkholderia_fungorum_MAG_05__testmultiplegenomes.RAST.CDS.7162, Paraburkholderia_fungorum_MAG_05__testmultiplegenomes.RAST.CDS.8899, Paraburkholderia_fungorum_MAG_05__testmultiplegenomes.RAST.CDS.2152, Paraburkholderia_fungorum_MAG_05__testmultiplegenomes.RAST.CDS.9630, Paraburkholderia_fungorum_MAG_05__testmultiplegenomes.RAST.CDS.3790, Paraburkholderia_fungorum_MAG_05__testmultiplegenomes.RAST.CDS.7312, Paraburkholderia_fungorum_MAG_05__testmultiplegenomes.RAST.CDS.5650, Paraburkholderia_fungorum_MAG_05__testmultiplegenomes.RAST.CDS.6454, Paraburkholderia_fungorum_MAG_05__testmultiplegenomes.RAST.CDS.5657, Paraburkholderia_fungorum_MAG_05__testmultiplegenomes.RAST.CDS.5670, Paraburkholderia_fungorum_MAG_05__testmultiplegenomes.RAST.CDS.5651, Paraburkholderia_fungorum_MAG_05__testmultiplegenomes.RAST.CDS.6451, Paraburkholderia_fungorum_MAG_05__testmultiplegenomes.RAST.CDS.5319, Paraburkholderia_fungorum_MAG_05__testmultiplegenomes.RAST.CDS.7311, Paraburkholderia_fungorum_MAG_05__testmultiplegenomes.RAST.CDS.5656

Subsystem: Pentose and glucuronate interconversions